Organism: Isobaculum melis. Proteins placed by automatic annotation (unreviewed entries).

Sub-pathway: (S)-lactate from pyruvate
Step 1 of 1: L-lactate dehydrogenase (EC 1.1.1.27). Genes: ldh (SAMN04488559_10827, A0A1H9SM79)
  (S)-lactate + NAD(+) = pyruvate + NADH + H(+) [RHEA:23444]

Pathway: pyruvate fermentation to lactate (fermentation) in Isobaculum melis.
